Organism: Dyadobacter soli. Proteins placed by automatic annotation (unreviewed entries).

Sub-pathway: 2-amino-4-hydroxy-6-hydroxymethyl-7,8-dihydropteridine diphosphate from 7,8-dihydroneopterin triphosphate
Step 3 of 4: dihydroneopterin aldolase (EC 4.1.2.25). Genes: SAMN04487996_104161 (A0A1G7BDY3)
  7,8-dihydroneopterin = 6-hydroxymethyl-7,8-dihydropterin + glycolaldehyde [RHEA:10540]

Sub-pathway: 5,6,7,8-tetrahydrofolate from 7,8-dihydrofolate
Step 1 of 1: dihydrofolate reductase (EC 1.5.1.3). Genes: SAMN04487996_108257 (A0A1G7HTF5), SAMN04487996_10962 (A0A1G7IPZ1)
  (6S)-5,6,7,8-tetrahydrofolate + NADP(+) = 7,8-dihydrofolate + NADPH + H(+) [RHEA:15009]

Not placed at a step:
Other members. Genes: SAMN04487996_106228 (A0A1G7F0J6)

Pathway: tetrahydrofolate biosynthesis (cofactor biosynthesis) in Dyadobacter soli.
